One subsystem of AGORA2 Brachyspira aalborgi PC2777IV, a genome-scale metabolic model of Brachyspira aalborgi PC2777IV, version 2.01: 7 reactions and 6 genes.

reaction | equation | compartment | EC | gene rule | PMID
aconitase (half-reaction A, Citrate hydro-lyase) | Citrate <-> cis-Aconitate + H2O | cytosol | 4.2.1.3 | Brachyspira_aalborgi_PC2777IV__.RAST.CDS.910 and unknown gene | -
aconitase (half-reaction B, Isocitrate hydro-lyase) | cis-Aconitate + H2O <-> Isocitrate | cytosol | 4.2.1.3 | Brachyspira_aalborgi_PC2777IV__.RAST.CDS.910 and unknown gene | -
fumarate reductase | Fumarate + Menaquinol 8 -> Menaquinone 8 + Succinate | cytosol | 1.3.99.1 | - | -
fumarate reductase | 2-Demethylmenaquinol 8 + Fumarate -> 2-Demethylmenaquinone 8 + Succinate | cytosol | 1.3.99.1 | - | -
fumarate reductase | Fumarate + Ubiquinol-8 -> Ubiquinone-8 + Succinate | cytosol | 1.3.99.1 | - | -
Oxaloacetate synthase, reversible | Citrate + CoA + H+ <-> Acetyl-CoA + H2O + Oxaloacetate | cytosol | 2.3.3.1, 2.3.3.3, 4.1.3.7 | Brachyspira_aalborgi_PC2777IV__.RAST.CDS.912 | -
2-oxoglutarate synthase (rev) | CO2 + Reduced ferredoxin + Succinyl-CoA <-> 2-Oxoglutarate + CoA + Oxidized ferredoxin + H+ | cytosol | 1.2.7.3 | Brachyspira_aalborgi_PC2777IV__.RAST.CDS.1098 or Brachyspira_aalborgi_PC2777IV__.RAST.CDS.1096 or Brachyspira_aalborgi_PC2777IV__.RAST.CDS.1097 or Brachyspira_aalborgi_PC2777IV__.RAST.CDS.1099 | -

Genes: Brachyspira_aalborgi_PC2777IV__.RAST.CDS.910, Brachyspira_aalborgi_PC2777IV__.RAST.CDS.912, Brachyspira_aalborgi_PC2777IV__.RAST.CDS.1098, Brachyspira_aalborgi_PC2777IV__.RAST.CDS.1096, Brachyspira_aalborgi_PC2777IV__.RAST.CDS.1097, Brachyspira_aalborgi_PC2777IV__.RAST.CDS.1099

Subsystem: Citric acid cycle